MapMan bin: External stimuli response > multi-stress
Species: Hordeum vulgare
Database: MapMan bin assignment (PLAZA 5.0)
Identifier: 26.12
Parent bin: External stimuli response
Child terms with annotated genes: External stimuli response > multi-stress > regulatory protein (TSPO) (1)

External stimuli response > multi-stress > regulatory protein (TSPO) (1):
Horvu_MOREX_1H01G141700
